Valine, leucine and isoleucine degradation - Rhipicephalus microplus (southern cattle tick)
KEGG pathway rmp00280
Organism: Rhipicephalus microplus (southern cattle tick) (Eukaryotes > Animals > other Arthropods > Chelicerates)
Genes are placed on KEGG's reference pathway by orthology. The organism may not use every step.
Class: Metabolism > Amino acid metabolism

Leucine degradation, leucine => acetoacetate + acetyl-CoA (module M00036, complete in this genome)
Step 1: L-Leucine <=> 4-Methyl-2-oxopentanoate. L-Leucine + 2-Oxoglutarate <=> 4-Methyl-2-oxopentanoate + L-Glutamate (R01090, EC 2.6.1.42). Catalysed by branched-chain amino acid aminotransferase: Bcat (119170567).
Step 2: 4-Methyl-2-oxopentanoate + Enzyme N6-(lipoyl)lysine => [Dihydrolipoyllysine-residue (2-methylpropanoyl)transferase] S-(3-methylbutanoyl)dihydrolipoyllysine. 4-Methyl-2-oxopentanoate + Thiamin diphosphate <=> 3-Methyl-1-hydroxybutyl-ThPP + CO2 (R07601, EC 1.2.4.4). Catalysed by 2-oxoisovalerate dehydrogenase E1 component subunit alpha: 119166943, 119166945; 2-oxoisovalerate dehydrogenase E1 component subunit beta: BckdhB (119175003). Then: 3-Methyl-1-hydroxybutyl-ThPP + Enzyme N6-(lipoyl)lysine <=> [Dihydrolipoyllysine-residue (2-methylpropanoyl)transferase] S-(3-methylbutanoyl)dihydrolipoyllysine + Thiamin diphosphate (R07602, EC 1.2.4.4). Catalysed by 2-oxoisovalerate dehydrogenase E1 component subunit alpha: 119166943, 119166945; 2-oxoisovalerate dehydrogenase E1 component subunit beta: BckdhB.
Step 3: [Dihydrolipoyllysine-residue (2-methylpropanoyl)transferase] S-(3-methylbutanoyl)dihydrolipoyllysine => 3-Methylbutanoyl-CoA + Enzyme N6-(dihydrolipoyl)lysine. 3-Methylbutanoyl-CoA + Enzyme N6-(dihydrolipoyl)lysine <=> CoA + [Dihydrolipoyllysine-residue (2-methylpropanoyl)transferase] S-(3-methylbutanoyl)dihydrolipoyllysine (R04097, EC 2.3.1.168). Catalysed by 2-oxoisovalerate dehydrogenase E2 component (dihydrolipoyl transacylase): Dbct (119181321).
Step 4: Enzyme N6-(dihydrolipoyl)lysine => Enzyme N6-(lipoyl)lysine. Enzyme N6-(dihydrolipoyl)lysine + NAD+ <=> Enzyme N6-(lipoyl)lysine + NADH + H+ (R07618, EC 1.8.1.4). Catalysed by dihydrolipoyl dehydrogenase: 119173917.
Step 5: From the product of step 3: 3-Methylbutanoyl-CoA => 3-Methylcrotonyl-CoA. 3-Methylbutanoyl-CoA + FAD <=> 3-Methylcrotonyl-CoA + FADH2 (R04095, EC 1.3.8.4, 1.3.8.7). Catalysed by acyl-CoA dehydrogenase: Mcad (119160821); isovaleryl-CoA dehydrogenase: 119185292.
Step 6: 3-Methylcrotonyl-CoA => 3-Methylglutaconyl-CoA. ATP + 3-Methylcrotonyl-CoA + HCO3- <=> ADP + Orthophosphate + 3-Methylglutaconyl-CoA (R04138, EC 6.4.1.4). Catalysed by 3-methylcrotonyl-CoA carboxylase alpha subunit: Mccc1 (119187369); 3-methylcrotonyl-CoA carboxylase beta subunit: 119172248, Mccc2 (119172255).
Step 7: 3-Methylglutaconyl-CoA <=> (S)-3-Hydroxy-3-methylglutaryl-CoA. (S)-3-Hydroxy-3-methylglutaryl-CoA <=> 3-Methylglutaconyl-CoA + H2O (R02085, EC 4.2.1.18). Catalysed by methylglutaconyl-CoA hydratase: 119167601.
Step 8: (S)-3-Hydroxy-3-methylglutaryl-CoA => Acetoacetate. (S)-3-Hydroxy-3-methylglutaryl-CoA <=> Acetyl-CoA + Acetoacetate (R01360, EC 4.1.3.4). Catalysed by hydroxymethylglutaryl-CoA lyase: Hmgcl (119169103).

Propanoyl-CoA metabolism, propanoyl-CoA => succinyl-CoA (module M00741, complete in this genome)
Step 1: Propanoyl-CoA => (S)-Methylmalonyl-CoA. ATP + Propanoyl-CoA + HCO3- <=> ADP + Orthophosphate + (S)-Methylmalonyl-CoA (R01859, EC 6.4.1.3). Catalysed by propionyl-CoA carboxylase alpha subunit: 119175718; propionyl-CoA carboxylase beta subunit: 119159452.
Step 2: (S)-Methylmalonyl-CoA <=> (R)-Methylmalonyl-CoA. (R)-Methylmalonyl-CoA <=> (S)-Methylmalonyl-CoA (R02765, EC 5.1.99.1). Catalysed by methylmalonyl-CoA/ethylmalonyl-CoA epimerase: 119172250, 119172259.
Step 3: (R)-Methylmalonyl-CoA <=> Succinyl-CoA (R00833, EC 5.4.99.2). Catalysed by methylmalonyl-CoA mutase: 119174705.

Further reactions
  3-Methyl-2-oxobutanoic acid + Thiamin diphosphate => 2-Methyl-1-hydroxypropyl-ThPP. 3-Methyl-2-oxobutanoic acid + Thiamin diphosphate <=> 2-Methyl-1-hydroxypropyl-ThPP + CO2 (R07599, EC 1.2.4.4). Catalysed by 2-oxoisovalerate dehydrogenase E1 component subunit alpha: 119166943, 119166945; 2-oxoisovalerate dehydrogenase E1 component subunit beta: BckdhB.
  2-Methyl-1-hydroxypropyl-ThPP + Enzyme N6-(lipoyl)lysine <=> [Dihydrolipoyllysine-residue (2-methylpropanoyl)transferase] S-(2-methylpropanoyl)dihydrolipoyllysine + Thiamin diphosphate (R07600, EC 1.2.4.4). Catalysed by 2-oxoisovalerate dehydrogenase E1 component subunit alpha: 119166943, 119166945; 2-oxoisovalerate dehydrogenase E1 component subunit beta: BckdhB.
  (S)-3-Methyl-2-oxopentanoic acid + Thiamin diphosphate => 2-Methyl-1-hydroxybutyl-ThPP. (S)-3-Methyl-2-oxopentanoic acid + Thiamin diphosphate <=> 2-Methyl-1-hydroxybutyl-ThPP + CO2 (R07603, EC 1.2.4.4). Catalysed by 2-oxoisovalerate dehydrogenase E1 component subunit alpha: 119166943, 119166945; 2-oxoisovalerate dehydrogenase E1 component subunit beta: BckdhB.
  Enzyme N6-(lipoyl)lysine + 2-Methyl-1-hydroxybutyl-ThPP => [Dihydrolipoyllysine-residue (2-methylpropanoyl)transferase] S-(2-methylbutanoyl)dihydrolipoyllysine + Thiamin diphosphate. 2-Methyl-1-hydroxybutyl-ThPP + Enzyme N6-(lipoyl)lysine <=> [Dihydrolipoyllysine-residue (2-methylpropanoyl)transferase] S-(2-methylbutanoyl)dihydrolipoyllysine + Thiamin diphosphate (R07604, EC 1.2.4.4). Catalysed by 2-oxoisovalerate dehydrogenase E1 component subunit alpha: 119166943, 119166945; 2-oxoisovalerate dehydrogenase E1 component subunit beta: BckdhB.
  [Dihydrolipoyllysine-residue (2-methylpropanoyl)transferase] S-(2-methylbutanoyl)dihydrolipoyllysine => (S)-2-Methylbutanoyl-CoA + Enzyme N6-(dihydrolipoyl)lysine. (S)-2-Methylbutanoyl-CoA + Enzyme N6-(dihydrolipoyl)lysine <=> CoA + [Dihydrolipoyllysine-residue (2-methylpropanoyl)transferase] S-(2-methylbutanoyl)dihydrolipoyllysine (R03174, EC 2.3.1.168). Catalysed by 2-oxoisovalerate dehydrogenase E2 component (dihydrolipoyl transacylase): Dbct.
  (S)-2-Methylbutanoyl-CoA => 2-Methylbut-2-enoyl-CoA. (S)-2-Methylbutanoyl-CoA + Acceptor <=> 2-Methylbut-2-enoyl-CoA + Reduced acceptor (R03172, EC 1.3.8.1, 1.3.8.7). Catalysed by butyryl-CoA dehydrogenase: Arc42 (119174398); acyl-CoA dehydrogenase: Mcad.
  2-Methylbut-2-enoyl-CoA => (2S,3S)-3-Hydroxy-2-methylbutanoyl-CoA. (2S,3S)-3-Hydroxy-2-methylbutanoyl-CoA <=> 2-Methylbut-2-enoyl-CoA + H2O (R04204, EC 4.2.1.17). Catalysed by enoyl-CoA hydratase: 119179682.
  (2S,3S)-3-Hydroxy-2-methylbutanoyl-CoA <=> 2-Methylacetoacetyl-CoA. (2S,3S)-3-Hydroxy-2-methylbutanoyl-CoA + NAD+ <=> 2-Methylacetoacetyl-CoA + NADH + H+ (R04203, EC 1.1.1.178, 1.1.1.35). Catalysed by 3-hydroxyacyl-CoA dehydrogenase: 119161536; 3-hydroxyacyl-CoA dehydrogenase / 3-hydroxy-2-methylbutyryl-CoA dehydrogenase: scu (119174103).
  2-Methylacetoacetyl-CoA => Propanoyl-CoA + Acetyl-CoA. Propanoyl-CoA + Acetyl-CoA <=> CoA + 2-Methylacetoacetyl-CoA (R00927, EC 2.3.1.16). Catalysed by acetyl-CoA acyltransferase 2: yip2 (119180584).
  Acetyl-CoA <=> Acetoacetyl-CoA. 2 Acetyl-CoA <=> CoA + Acetoacetyl-CoA (R00238, EC 2.3.1.16, 2.3.1.9). Catalysed by acetyl-CoA C-acetyltransferase: 119180746, Acat1 (119174488); acetyl-CoA acyltransferase 2: yip2.
  Acetyl-CoA + Acetoacetyl-CoA => (S)-3-Hydroxy-3-methylglutaryl-CoA. (S)-3-Hydroxy-3-methylglutaryl-CoA + CoA <=> Acetyl-CoA + H2O + Acetoacetyl-CoA (R01978, EC 2.3.3.10). Catalysed by hydroxymethylglutaryl-CoA synthase: Hmgs (119180554).
  [Dihydrolipoyllysine-residue (2-methylpropanoyl)transferase] S-(2-methylpropanoyl)dihydrolipoyllysine => 2-Methylpropanoyl-CoA + Enzyme N6-(dihydrolipoyl)lysine. 2-Methylpropanoyl-CoA + Enzyme N6-(dihydrolipoyl)lysine <=> CoA + [Dihydrolipoyllysine-residue (2-methylpropanoyl)transferase] S-(2-methylpropanoyl)dihydrolipoyllysine (R02662, EC 2.3.1.168). Catalysed by 2-oxoisovalerate dehydrogenase E2 component (dihydrolipoyl transacylase): Dbct.
  2-Methylpropanoyl-CoA => 2-Methylprop-2-enoyl-CoA. 2-Methylpropanoyl-CoA + Acceptor <=> 2-Methylprop-2-enoyl-CoA + Reduced acceptor (R02661, EC 1.3.8.1, 1.3.8.7, 1.3.99.-). Catalysed by butyryl-CoA dehydrogenase: Arc42; acyl-CoA dehydrogenase: Mcad; isobutyryl-CoA dehydrogenase: 119163926, 119163932.
  2-Methylprop-2-enoyl-CoA => (S)-3-Hydroxyisobutyryl-CoA. 2-Methylprop-2-enoyl-CoA + H2O <=> (S)-3-Hydroxyisobutyryl-CoA (R04224, EC 4.2.1.17). Catalysed by enoyl-CoA hydratase: 119179682.
  (S)-3-Hydroxyisobutyryl-CoA => (S)-3-Hydroxyisobutyrate. (S)-3-Hydroxyisobutyryl-CoA + H2O <=> CoA + (S)-3-Hydroxyisobutyrate (R05064, EC 3.1.2.4). Catalysed by 3-hydroxyisobutyryl-CoA hydrolase: Hibch (119172544).
  (S)-3-Hydroxyisobutyrate <=> (S)-Methylmalonate semialdehyde. (S)-3-Hydroxyisobutyrate + NAD+ <=> (S)-Methylmalonate semialdehyde + NADH + H+ (R05066, EC 1.1.1.31). Catalysed by 3-hydroxyisobutyrate dehydrogenase: 119172354.
  (S)-Methylmalonate semialdehyde => Methylmalonate. (S)-Methylmalonate semialdehyde + NAD+ + H2O <=> Methylmalonate + NADH + H+ (R03869, EC 1.2.1.3). Catalysed by aldehyde dehydrogenase (NAD+): 119159477, 119187157, 119187513, 119163921, 119163944, 119169147; aldehyde dehydrogenase family 7 member A1: Aldh7A1 (119184540).
  Methylmalonate => (R)-Methylmalonyl-CoA. Methylmalonate + CoA + ATP <=> (R)-Methylmalonyl-CoA + AMP + Diphosphate (R03383, EC 6.2.1.-). Catalysed by malonyl-CoA/methylmalonyl-CoA synthetase: 119176316, 119176350.
  3-Methylcrotonyl-CoA <=> 3-Hydroxyisovaleryl-CoA. 3-Hydroxyisovaleryl-CoA <=> 3-Methylcrotonyl-CoA + H2O (R04137, EC 4.2.1.17). Catalysed by enoyl-CoA hydratase: 119179682.
  Acetoacetate <=> Acetoacetyl-CoA. Succinyl-CoA + Acetoacetate <=> Succinate + Acetoacetyl-CoA (R00410, EC 2.8.3.5). Catalysed by 3-oxoacid CoA-transferase: SCOT (119170392).
  L-Valine <=> 3-Methyl-2-oxobutanoic acid. L-Valine + 2-Oxoglutarate <=> 3-Methyl-2-oxobutanoic acid + L-Glutamate (R01214, EC 2.6.1.42). Catalysed by branched-chain amino acid aminotransferase: Bcat.
  (R)-3-Amino-2-methylpropanoate <=> 2-Methyl-3-oxopropanoate. (R)-3-Amino-2-methylpropanoate + Pyruvate <=> 2-Methyl-3-oxopropanoate + L-Alanine (R02050, EC 2.6.1.40). Catalysed by alanine-glyoxylate transaminase / (R)-3-amino-2-methylpropionate-pyruvate transaminase: 119187480.
  2-Methyl-3-oxopropanoate => Propanoyl-CoA. 2-Methyl-3-oxopropanoate + CoA + NAD+ <=> Propanoyl-CoA + CO2 + NADH + H+ (R00922, EC 1.2.1.27). Catalysed by malonate-semialdehyde dehydrogenase (acetylating) / methylmalonate-semialdehyde dehydrogenase: 119166996.
  L-Isoleucine <=> (S)-3-Methyl-2-oxopentanoic acid. L-Isoleucine + 2-Oxoglutarate <=> (S)-3-Methyl-2-oxopentanoic acid + L-Glutamate (R02199, EC 2.6.1.42). Catalysed by branched-chain amino acid aminotransferase: Bcat.
  L-3-Aminoisobutanoate <=> (S)-Methylmalonate semialdehyde. L-3-Aminoisobutanoate + 2-Oxoglutarate <=> (S)-Methylmalonate semialdehyde + L-Glutamate (R04188, EC 2.6.1.22). Catalysed by 4-aminobutyrate aminotransferase / (S)-3-amino-2-methylpropionate transaminase: Gabat (119181924).

Modules complete in this genome
  Leucine degradation, leucine => acetoacetate + acetyl-CoA (M00036)
  Propanoyl-CoA metabolism, propanoyl-CoA => succinyl-CoA (M00741)
